Organism: Oriolus oriolus. Proteins placed by automatic annotation (unreviewed entries).

Sub-pathway: protein N(6)-(lipoyl)lysine from lipoate
Step 2 of 2: lipoyl amidotransferase (EC 2.3.1.200). Genes: Lipt1 (ORIORI_R09197, A0A7L1PGR3)
  N(6)-[(R)-lipoyl]-L-lysyl-[glycine-cleavage complex H protein] + L-lysyl-[lipoyl-carrier protein] = L-lysyl-[glycine-cleavage complex H protein] + N(6)-[(R)-lipoyl]-L-lysyl-[lipoyl-carrier protein] [RHEA:16413]
  (R)-lipoyl-5'-AMP + L-lysyl-[lipoyl-carrier protein] = N(6)-[(R)-lipoyl]-L-lysyl-[lipoyl-carrier protein] + AMP + 2 H(+) [RHEA:20473]

Pathway: protein lipoylation via exogenous pathway (protein modification) in Oriolus oriolus.
